UDP-N-acetyl-alpha-D-glucosamine biosynthesis in Methanofollis tationis

Class: Nucleotide-sugar biosynthesis. Proteins placed by automatic annotation (unreviewed entries).

Sub-pathway: UDP-N-acetyl-alpha-D-glucosamine from N-acetyl-alpha-D-glucosamine 1-phosphate
Step 1 of 1: UDP-N-acetylglucosamine diphosphorylase (EC 2.7.7.23); glucosamine-1-phosphate N-acetyltransferase (EC 2.3.1.157). Genes: HWN36_08225 (A0A7K4HPU1), HWN36_08220 (A0A7K4HPU6)
  N-acetyl-alpha-D-glucosamine 1-phosphate + UTP + H(+) = UDP-N-acetyl-alpha-D-glucosamine + diphosphate [RHEA:13509]
  alpha-D-glucosamine 1-phosphate + acetyl-CoA = N-acetyl-alpha-D-glucosamine 1-phosphate + CoA + H(+) [RHEA:13725]
